# Vesicle trafficking > post-Golgi trafficking > target membrane fusion > membrane fusion complexes > Qb-type SNARE components > GOS-group component

Organism: Triticum dicoccoides
Source: MapMan bin assignment (PLAZA 5.0)

Genes assigned to this bin (4):
LOC119301717, LOC119309700, TRIDC6AG011510, TRIDC6BG015640

Identifier: 22.3.5.1.2.3
Parent bin: Vesicle trafficking > post-Golgi trafficking > target membrane fusion > membrane fusion complexes > Qb-type SNARE components
